Adenosylcobalamin biosynthesis in Amphiplicatus metriothermophilus

Class: Cofactor biosynthesis. Proteins placed by automatic annotation (unreviewed entries).

Sub-pathway: adenosylcobalamin from cob(II)yrinate a,c-diamide
Step 2 of 7: corrinoid adenosyltransferase (EC 2.5.1.17). Genes: SAMN06297382_0740 (A0A239PLM5)
  2 cob(II)alamin + reduced [electron-transfer flavoprotein] + 2 ATP = 2 adenosylcob(III)alamin + 2 triphosphate + oxidized [electron-transfer flavoprotein] + 3 H(+) [RHEA:28671]
  2 cob(II)yrinate a,c diamide + reduced [electron-transfer flavoprotein] + 2 ATP = 2 adenosylcob(III)yrinate a,c-diamide + 2 triphosphate + oxidized [electron-transfer flavoprotein] + 3 H(+) [RHEA:11528]
